Organism: Paenibacillus etheri. Proteins placed by automatic annotation (unreviewed entries).

Sub-pathway: glutathione from L-cysteine and L-glutamate
Step 1 of 2: glutamate--cysteine ligase (EC 6.3.2.2); glutathione synthase (EC 6.3.2.3). Genes: gshAB (UQ64_03615, A0A0W1APG5)
  L-cysteine + L-glutamate + ATP = gamma-L-glutamyl-L-cysteine + ADP + phosphate + H(+) [RHEA:13285]
  gamma-L-glutamyl-L-cysteine + glycine + ATP = glutathione + ADP + phosphate + H(+) [RHEA:13557]

Pathway: glutathione biosynthesis (sulfur metabolism) in Paenibacillus etheri.
